Protein translocation > peroxisome > importomer translocation system > cargo-receptor docking complex > component Pex14
Davidia involucrata, MapMan bin assignment (PLAZA 5.0)

Identifier: 23.4.1.2.2
Parent bin: Protein translocation > peroxisome > importomer translocation system > cargo-receptor docking complex

Genes assigned to this bin (2):
- Dinv02898
- Dinv20657
